MapMan bin: RNA processing > RNA modification > tRNA methylation > TRM6-TRM61 tRNA adenosine-methyltransferase complex > component TRM61
Species: Aegilops tauschii
Database: MapMan bin assignment (PLAZA 5.0)
Identifier: 16.5.7.1.1
Parent bin: RNA processing > RNA modification > tRNA methylation > TRM6-TRM61 tRNA adenosine-methyltransferase complex

Genes assigned to this bin (1):
- AET2Gv20616500
